Alanine, aspartate and glutamate metabolism in unclassified Ruminococcus (metagenomic species pangenome msp_0717)
Subsystem of Gut microbiome atlas model msp_0717, a genome-scale metabolic model of unclassified Ruminococcus (metagenomic species pangenome msp_0717). It holds 10 reactions.
The model file names no subsystems; reactions are grouped by the subsystem or pathway that their identifiers have in BiGG, VMH, KEGG or MetaCyc, so a group may be only a fragment of its pathway.

1. L-Glutamate:NADP+ oxidoreductase (deaminating) (rxn00184), EC 1.4.1.3, 1.4.1.4
   NADPH + NH3 + 2-Oxoglutarate + H+ => H2O + NADP + L-Glutamate  (cytosol)

2. L-Glutamate:ammonia ligase (ADP-forming) (rxn00187), EC 6.3.1.2
   ATP + NH3 + L-Glutamate => ADP + Phosphate + L-Glutamine + H+  (cytosol)

3. L-Glutamate:NADP+ oxidoreductase (transaminating) (rxn00085), EC 1.4.1.13
   NADPH + 2-Oxoglutarate + L-Glutamine + H+ => NADP + 2 L-Glutamate  (cytosol)

4. 4-Aminobutanoate:2-oxoglutarate aminotransferase (rxn01204), EC 2.6.1.19
   2-Oxoglutarate + GABA <=> L-Glutamate + 4-Oxobutanoate  (cytosol)

5. L-Glutamine amidohydrolase (rxn00189), EC 3.5.1.2, 3.5.1.38, 6.3.5.5
   H2O + L-Glutamine => NH3 + L-Glutamate  (cytosol)

6. L-aspartate:L-glutamine amido-ligase (AMP-forming) (rxn00416), EC 6.3.5.4
   H2O + ATP + L-Aspartate + L-Glutamine => PPi + AMP + L-Glutamate + L-Asparagine  (cytosol)

7. L-Glutamine:D-fructose-6-phosphate aminotransferase (hexose (rxn00555), EC 2.6.1.16
   L-Glutamine + D-fructose-6-phosphate => L-Glutamate + D-Glucosamine phosphate  (cytosol)

8. L-Aspartic acid:oxygen oxidoreductase (deaminating) (rxn00262), EC 1.4.3.2, 1.4.3.16
   H2O + O2 + L-Aspartate => NH3 + H2O2 + Oxaloacetate  (cytosol)

9. L-Citrulline:L-aspartate ligase (AMP-forming) (rxn01434), EC 6.3.4.5
   ATP + L-Aspartate + Citrulline <=> PPi + AMP + L-Argininosuccinate  (cytosol)

10. N-(L-Argininosuccinate) arginie-lyase (rxn00802), EC 4.3.2.1
   L-Argininosuccinate => L-Arginine + Fumarate  (cytosol)